# RNA processing > organelle machinery > RNA modification > C-to-U RNA editing > PPR-type RNA editing factor activities > RNA editing factor (MEF29)

Organism: Lotus japonicus
Source: MapMan bin assignment (MapMan store resource 543)

Genes assigned to this bin (1):
- lotjagi4g1v0289800_lc

Identifier: 16.6.2.2.4.22
Parent bin: RNA processing > organelle machinery > RNA modification > C-to-U RNA editing > PPR-type RNA editing factor activities
